Phenylpropanoid biosynthesis in unclassified Selenomonadaceae (metagenomic species pangenome msp_1613)
Subsystem of Gut microbiome atlas model msp_1613, a genome-scale metabolic model of unclassified Selenomonadaceae (metagenomic species pangenome msp_1613). It holds 4 reactions.
The model file names no subsystems; reactions are grouped by the subsystem or pathway that their identifiers have in BiGG, VMH, KEGG or MetaCyc, so a group may be only a fragment of its pathway.

1. phenylacrylic acid decarboxylase (rxn02118), EC 4.1.1.-
   H+ + 4-Coumarate => CO2 + 4-Vinylphenol  (cytosol)

2. rxn02415, EC 4.1.1.-
   H+ + Caffeate => CO2 + 3,4-Dihydroxystyrene  (cytosol)

3. beta-D-Glucosyl-2-coumarinate glucohydrolase (rxn03402), EC 3.2.1.21
   H2O + beta-D-Glucosyl-2-coumarinate => D-Glucose + 2-Coumarinate  (cytosol)

4. S-adenosyl-L-methionine:caffeoyl-CoA 3-O-methyltransferase (rxn04432), EC 2.1.1.104
   S-Adenosyl-L-methionine + 5-Hydroxyferuloyl-CoA <=> S-Adenosyl-homocysteine + H+ + Sinapoyl-CoA  (cytosol)